Gluconeogenesis in Stenotrophobium rhamnosiphilum

Class: Carbohydrate biosynthesis. Proteins placed by automatic annotation (unreviewed entries).

Member: pyruvate, water dikinase (EC 2.7.9.2). Genes: CJD38_05255 (A0A2T5MIV9)
  pyruvate + ATP + H2O = phosphoenolpyruvate + AMP + phosphate + 2 H(+) [RHEA:11364]
Member: triose-phosphate isomerase (EC 5.3.1.1). Genes: tpiA (CJD38_05120, A0A2T5MIU7)
  D-glyceraldehyde 3-phosphate = dihydroxyacetone phosphate [RHEA:18585]
Member: phosphoenolpyruvate carboxykinase (ATP) (EC 4.1.1.49). Genes: pckA (CJD38_06345, A0A2T5MI66)
  oxaloacetate + ATP = phosphoenolpyruvate + ADP + CO2 [RHEA:18617]
Member: pyruvate carboxylase (EC 6.4.1.1). Genes: CJD38_10305 (A0A2T5MGK4)
  hydrogencarbonate + pyruvate + ATP = oxaloacetate + ADP + phosphate + H(+) [RHEA:20844]
